NAD(+) biosynthesis in Lacibacter sediminis

Class: Cofactor biosynthesis. Proteins placed by automatic annotation (unreviewed entries).

Sub-pathway: iminoaspartate from L-aspartate (oxidase route)
Step 1 of 1: L-aspartate oxidase (EC 1.4.3.16). Genes: nadB (H4075_17675, A0A7G5XEI1)
  L-aspartate + O2 = iminosuccinate + H2O2 [RHEA:25876]

Sub-pathway: quinolinate from L-kynurenine
Step 2 of 3: kynureninase (EC 3.7.1.3). Genes: kynU (H4075_08175, A0A7G5XKZ1)
  L-kynurenine + H2O = anthranilate + L-alanine + H(+) [RHEA:16813]
  3-hydroxy-L-kynurenine + H2O = 3-hydroxyanthranilate + L-alanine + H(+) [RHEA:25143]

Sub-pathway: quinolinate from iminoaspartate
Step 1 of 1: quinolinate synthase (EC 2.5.1.72). Genes: nadA (H4075_00070, A0A7G5XGM4)
  iminosuccinate + dihydroxyacetone phosphate = quinolinate + phosphate + 2 H2O + H(+) [RHEA:25888]

Sub-pathway: nicotinate D-ribonucleotide from quinolinate
Step 1 of 1: nicotinate-nucleotide diphosphorylase (carboxylating) (EC 2.4.2.19). Genes: nadC (H4075_17955, A0A7G5XMX8)
  nicotinate beta-D-ribonucleotide + CO2 + diphosphate = quinolinate + 5-phospho-alpha-D-ribose 1-diphosphate + 2 H(+) [RHEA:12733]

Sub-pathway: deamido-NAD(+) from nicotinate D-ribonucleotide
Step 1 of 1: nicotinate-nucleotide adenylyltransferase (EC 2.7.7.18). Genes: nadD (H4075_00210, A0A7G5XGQ1)
  nicotinate beta-D-ribonucleotide + ATP + H(+) = deamido-NAD(+) + diphosphate [RHEA:22860]

Sub-pathway: NAD(+) from deamido-NAD(+) (L-Gln route)
Step 1 of 1: NAD(+) synthase (glutamine-hydrolyzing) (EC 6.3.5.1). Genes: nadE (H4075_17920, A0A7G5XEM8)
  deamido-NAD(+) + L-glutamine + ATP + H2O = L-glutamate + AMP + diphosphate + NAD(+) + H(+) [RHEA:24384]
